AMP biosynthesis via de novo pathway in Nitrosopumilus maritimus SCM1

Class: Purine metabolism. Proteins placed by automatic annotation (unreviewed entries).

Sub-pathway: AMP from IMP
Step 1 of 2: adenylosuccinate synthase (EC 6.3.4.4). Genes: purA (Nmar_1420, A9A3Q4)
  IMP + L-aspartate + GTP = N(6)-(1,2-dicarboxyethyl)-AMP + GDP + phosphate + 2 H(+) [RHEA:15753]
Step 2 of 2: adenylosuccinate lyase (EC 4.3.2.2). Genes: Nmar_1455 (A9A3T9)
  N(6)-(1,2-dicarboxyethyl)-AMP = fumarate + AMP [RHEA:16853]
  (2S)-2-[5-amino-1-(5-phospho-beta-D-ribosyl)imidazole-4-carboxamido]succinate = 5-amino-1-(5-phospho-beta-D-ribosyl)imidazole-4-carboxamide + fumarate [RHEA:23920]
